UDP-alpha-D-glucuronate biosynthesis in Malonomonas rubra DSM 5091

Class: Nucleotide-sugar biosynthesis. Proteins placed by automatic annotation (unreviewed entries).

Sub-pathway: UDP-alpha-D-glucuronate from UDP-alpha-D-glucose
Step 1 of 1: UDP-glucose 6-dehydrogenase (EC 1.1.1.22). Genes: SAMN02745165_01681 (A0A1M6H4J7)
  UDP-alpha-D-glucose + 2 NAD(+) + H2O = UDP-alpha-D-glucuronate + 2 NADH + 3 H(+) [RHEA:23596]
